Organism: Erythrobacter sanguineus. Proteins placed by automatic annotation (unreviewed entries).

Sub-pathway: L-tryptophan from chorismate
Step 2 of 5: anthranilate phosphoribosyltransferase (EC 2.4.2.18). Genes: trpD (SAMN02745193_01038, A0A1M7S5Y8)
  N-(5-phospho-beta-D-ribosyl)anthranilate + diphosphate = 5-phospho-alpha-D-ribose 1-diphosphate + anthranilate [RHEA:11768]
Step 3 of 5: phosphoribosylanthranilate isomerase (EC 5.3.1.24). Genes: trpF (SAMN02745193_01720, A0A1M7SHM3)
  N-(5-phospho-beta-D-ribosyl)anthranilate = 1-(2-carboxyphenylamino)-1-deoxy-D-ribulose 5-phosphate [RHEA:21540]
Step 4 of 5: indole-3-glycerol-phosphate synthase (EC 4.1.1.48). Genes: trpC (SAMN02745193_01037, A0A1M7S5B8)
  1-(2-carboxyphenylamino)-1-deoxy-D-ribulose 5-phosphate + H(+) = (1S,2R)-1-C-(indol-3-yl)glycerol 3-phosphate + CO2 + H2O [RHEA:23476]
Step 5 of 5: tryptophan synthase (EC 4.2.1.20). Genes: trpA (SAMN02745193_01718, A0A1M7SHN3), trpB (SAMN02745193_01719, A0A1M7SHP0)
  (1S,2R)-1-C-(indol-3-yl)glycerol 3-phosphate + L-serine = D-glyceraldehyde 3-phosphate + L-tryptophan + H2O [RHEA:10532]

Pathway: L-tryptophan biosynthesis (amino-acid biosynthesis) in Erythrobacter sanguineus.
